Organism: Marinobacter nauticus. Proteins placed by automatic annotation (unreviewed entries).

Sub-pathway: AMP from ADP
Step 1 of 1: adenylate kinase (EC 2.7.4.3). Genes: adk (BEE62_14125, A0A1M2V0H7)
  AMP + ATP = 2 ADP [RHEA:12973]

Sub-pathway: AMP from adenine
Step 1 of 1: adenine phosphoribosyltransferase (EC 2.4.2.7). Genes: apt (BEE62_05910, A0A1M2UWF0)
  AMP + diphosphate = 5-phospho-alpha-D-ribose 1-diphosphate + adenine [RHEA:16609]

Pathway: AMP biosynthesis via salvage pathway (purine metabolism) in Marinobacter nauticus.
